Acetyl-CoA biosynthesis in Halobacillus salinus

Class: Metabolic intermediate biosynthesis. Proteins placed by automatic annotation (unreviewed entries).

Sub-pathway: acetyl-CoA from acetate
Step 1 of 2: acetate kinase (EC 2.7.2.1). Genes: ackA (E4663_03330, A0A4Z0H2F8)
  acetate + ATP = acetyl phosphate + ADP [RHEA:11352]
